Organism: Mediterraneibacter faecis. Proteins placed by automatic annotation (unreviewed entries).

Sub-pathway: XMP from xanthine
Step 1 of 1: xanthine phosphoribosyltransferase (EC 2.4.2.22). Genes: xpt (GMD21_08390, A0A844KF16)
  XMP + diphosphate = xanthine + 5-phospho-alpha-D-ribose 1-diphosphate [RHEA:10800]

Pathway: XMP biosynthesis via salvage pathway (purine metabolism) in Mediterraneibacter faecis.
